A KEGG organism pathway
Organism: Paraburkholderia bonniea (Prokaryotes > Bacteria > Betaproteobacteria > Paraburkholderia)
Derived from the reference map by orthology, which does not show that the pathway is active here.

[Reaction sequence 1 (genes listed for only part of it)]
(1) GTP => 2,5-Diamino-6-(5-phospho-D-ribosylamino)pyrimidin-4(3H)-one. GTP + 4 H2O <=> Formate + 2,5-Diamino-6-(5-phospho-D-ribosylamino)pyrimidin-4(3H)-one + 2 Orthophosphate (R00425, EC 3.5.4.25). Catalysed by GTP cyclohydrolase II: ribA (QS306_15425); 3,4-dihydroxy 2-butanone 4-phosphate synthase / GTP cyclohydrolase II: ribBA (QS306_04435).
(2) 2,5-Diamino-6-(5-phospho-D-ribosylamino)pyrimidin-4(3H)-one => 5-Amino-6-(5'-phosphoribosylamino)uracil. 2,5-Diamino-6-(5-phospho-D-ribosylamino)pyrimidin-4(3H)-one + H2O <=> 5-Amino-6-(5'-phosphoribosylamino)uracil + Ammonia (R03459, EC 3.5.4.26). Catalysed by diaminohydroxyphosphoribosylaminopyrimidine deaminase / 5-amino-6-(5-phosphoribosylamino)uracil reductase: ribD (QS306_04445).
(3) 5-Amino-6-(5'-phosphoribosylamino)uracil => 5-Amino-6-(5'-phospho-D-ribitylamino)uracil. 5-Amino-6-(5'-phospho-D-ribitylamino)uracil + NADP+ <=> 5-Amino-6-(5'-phosphoribosylamino)uracil + NADPH + H+ (R03458, EC 1.1.1.193). Catalysed by diaminohydroxyphosphoribosylaminopyrimidine deaminase / 5-amino-6-(5-phosphoribosylamino)uracil reductase: ribD.
(4) 5-Amino-6-(5'-phospho-D-ribitylamino)uracil => 5-Amino-6-(1-D-ribitylamino)uracil. Reaction R07280. No gene is listed for this step.
(5) New starting compound: D-Ribulose 5-phosphate => L-3,4-Dihydroxybutan-2-one 4-phosphate. D-Ribulose 5-phosphate <=> L-3,4-Dihydroxybutan-2-one 4-phosphate + Formate (R07281, EC 4.1.99.12). Catalysed by 3,4-dihydroxy 2-butanone 4-phosphate synthase: ribB (QS306_03440); 3,4-dihydroxy 2-butanone 4-phosphate synthase / GTP cyclohydrolase II: ribBA.
(6) 5-Amino-6-(1-D-ribitylamino)uracil + L-3,4-Dihydroxybutan-2-one 4-phosphate => 6,7-Dimethyl-8-(D-ribityl)lumazine. 5-Amino-6-(1-D-ribitylamino)uracil + L-3,4-Dihydroxybutan-2-one 4-phosphate <=> 6,7-Dimethyl-8-(D-ribityl)lumazine + 2 H2O + Orthophosphate (R04457, EC 2.5.1.78). Catalysed by 6,7-dimethyl-8-ribityllumazine synthase: ribH (QS306_04430).
(7) 6,7-Dimethyl-8-(D-ribityl)lumazine => Riboflavin. 2 6,7-Dimethyl-8-(D-ribityl)lumazine <=> Riboflavin + 5-Amino-6-(1-D-ribitylamino)uracil (R00066, EC 2.5.1.9). Catalysed by riboflavin synthase: QS306_04440.
(8) Riboflavin => FMN. ATP + Riboflavin <=> ADP + FMN (R00549, EC 2.7.1.26). Catalysed by riboflavin kinase / FMN adenylyltransferase: QS306_10915.
(9) FMN => FAD. ATP + FMN <=> Diphosphate + FAD (R00161, EC 2.7.7.2). Catalysed by riboflavin kinase / FMN adenylyltransferase: QS306_10915.

[Further reactions]
* FMN => Riboflavin. FMN + H2O <=> Riboflavin + Orthophosphate (R00548, EC 3.1.3.2). Catalysed by acid phosphatase (class A): QS306_05625.
* Reduced FMN => Dimethylbenzimidazole. Reduced FMN + Oxygen <=> Dimethylbenzimidazole + D-Erythrose 4-phosphate + H2O (R09083, EC 1.13.11.79). Catalysed by 5,6-dimethylbenzimidazole synthase: bluB (QS306_08320).
* Dimethylallyl phosphate + Reduced FMN => Prenylated FMNH2. Dimethylallyl phosphate + Reduced FMN <=> Prenylated FMNH2 + Orthophosphate (R11225, EC 2.5.1.129). Catalysed by flavin prenyltransferase: QS306_00730.
* Dimethylallyl diphosphate => Dimethylallyl phosphate. Dimethylallyl diphosphate + H2O <=> Dimethylallyl phosphate + Orthophosphate (R12896, EC 3.6.1.-). Catalysed by ADP-ribose diphosphatase: QS306_15965.

The pathway described above: Riboflavin metabolism - Paraburkholderia bonniea
KEGG pathway pbon00740
Class: Metabolism > Metabolism of cofactors and vitamins
